Organism: Physcomitrium patens
Source: MapMan bin assignment (MapMan store resource 542)

Genes assigned to this bin (6):
pp3c8_22380v3.1, pp3c23_18100v3.1, pp3c1_36220v3.1, pp3c17_22190v3.1, pp3c20_2800v3.1, pp3c14_21510v3.1

MapMan bin: Protein biosynthesis > ribosome biogenesis > large ribosomal subunit (LSU) > LSU proteome > component RPP1
Identifier: 17.1.2.1.46
Parent bin: Protein biosynthesis > ribosome biogenesis > large ribosomal subunit (LSU) > LSU proteome
